A KEGG organism pathway
Organism: Marilutibacter alkalisoli (Prokaryotes > Bacteria > other Gammaproteobacteria > Marilutibacter)
Genes are placed on KEGG's reference pathway by orthology. The organism may not use every step.

Reaction sequence 1 (genes listed for only part of it):
1. L-Aspartate => Iminoaspartate. Reaction R00481 or R07410 or R07407. No gene is listed for this step.
2. Iminoaspartate => Quinolinate. Reaction R04292. No gene is listed for this step.
3. Quinolinate => Nicotinate D-ribonucleotide. Nicotinate D-ribonucleotide + Diphosphate + CO2 <=> Quinolinate + 5-Phospho-alpha-D-ribose 1-diphosphate (R03348, EC 2.4.2.19). Catalysed by nicotinate-nucleotide pyrophosphorylase (carboxylating): nadC (FKV23_04385).
4. Nicotinate D-ribonucleotide <=> Deamino-NAD+. ATP + Nicotinate D-ribonucleotide <=> Diphosphate + Deamino-NAD+ (R03005, EC 2.7.7.1, 2.7.7.18). Catalysed by nicotinate-nucleotide adenylyltransferase: nadD (FKV23_11645); bifunctional NMN adenylyltransferase/nudix hydrolase: FKV23_15395.
5. Deamino-NAD+ => NAD+. ATP + Deamino-NAD+ + Ammonia <=> AMP + Diphosphate + NAD+ (R00189, EC 6.3.1.5). Catalysed by NAD+ synthase: nadE (FKV23_07845). Alternatively: ATP + Deamino-NAD+ + L-Glutamine + H2O <=> AMP + Diphosphate + NAD+ + L-Glutamate (R00257, EC 6.3.5.1). Catalysed by NAD+ synthase (glutamine-hydrolysing): FKV23_13185.

Further reactions:
Nicotinate D-ribonucleotide => Nicotinate D-ribonucleoside. Nicotinate D-ribonucleotide + H2O <=> Nicotinate D-ribonucleoside + Orthophosphate (R03346, EC 3.1.3.5). Catalysed by 5'-nucleotidase: FKV23_07495; 5'/3'-nucleotidase: surE (FKV23_05500).
Deamino-NAD+ => Nicotinate D-ribonucleotide. Deamino-NAD+ + H2O <=> AMP + Nicotinate D-ribonucleotide (R03004, EC 3.6.1.22, 3.6.1.9). Catalysed by NAD+ diphosphatase: nudC (FKV23_02245); nucleoside triphosphate diphosphatase: mazG (FKV23_12445).
NAD+ => Nicotinamide D-ribonucleotide. NAD+ + H2O <=> AMP + Nicotinamide D-ribonucleotide (R00103, EC 3.6.1.22, 3.6.1.9). Catalysed by NAD+ diphosphatase: nudC; nucleoside triphosphate diphosphatase: mazG.
Nicotinamide D-ribonucleotide <=> NAD+. ATP + Nicotinamide D-ribonucleotide <=> Diphosphate + NAD+ (R00137, EC 2.7.7.1, 2.7.7.18). Catalysed by nicotinate-nucleotide adenylyltransferase: nadD; bifunctional NMN adenylyltransferase/nudix hydrolase: FKV23_15395.
NAD+ => NADP+. ATP + NAD+ <=> ADP + NADP+ (R00104, EC 2.7.1.23). Catalysed by NAD+ kinase: FKV23_07490.
NAD+ <=> NADP+. NADPH + NAD+ + H+ <=> NADP+ + NADH + H+ (R13176, EC 7.1.1.1). Catalysed by proton-translocating NAD(P)+ transhydrogenase subunit alpha: FKV23_12090, FKV23_12110; proton-translocating NAD(P)+ transhydrogenase subunit beta: FKV23_12085.
Nicotinamide D-ribonucleotide <=> Nicotinamide. Nicotinamide D-ribonucleotide + Diphosphate <=> Nicotinamide + 5-Phospho-alpha-D-ribose 1-diphosphate (R01271, EC 2.4.2.12). Catalysed by nicotinamide phosphoribosyltransferase: FKV23_15390.
Nicotinamide D-ribonucleotide => Nicotinate D-ribonucleotide. Nicotinamide D-ribonucleotide + H2O <=> Nicotinate D-ribonucleotide + Ammonia (R02322, EC 3.5.1.42). Catalysed by nicotinamide-nucleotide amidase: FKV23_06205.
Nicotinamide D-ribonucleotide => Nicotinamide-beta-riboside. Nicotinamide D-ribonucleotide + H2O <=> Nicotinamide-beta-riboside + Orthophosphate (R02323, EC 3.1.3.5). Catalysed by 5'-nucleotidase: FKV23_07495; 5'/3'-nucleotidase: surE.

This pathway is Nicotinate and nicotinamide metabolism - Marilutibacter alkalisoli.
KEGG pathway lyj00760
Class: Metabolism > Metabolism of cofactors and vitamins
